One subsystem of iMM1865 (Mouse-GEM), a genome-scale metabolic model of Mus musculus: 23 reactions and 31 genes.

reaction | equation | compartment | EC | gene rule | PMID
Fucokinase | Adenosine Triphosphate + L-Fucose -> Adenosine Diphosphate + Proton + L-Fucose 1-Phosphate | cytoplasm | 2.7.1.52 | Fcsk | -
Fucose-1-phosphate guanylyltransferase | Proton + Guanosine-5'-Triphosphate + L-Fucose 1-Phosphate <-> Diphosphate + Guanosine-5'-Diphosphate-L-Fucose | cytoplasm | 2.7.7.30 | Fpgt or Tnni3k | -
Hexokinase (D-mannose:ATP) | Adenosine Triphosphate + D-Mannose -> Adenosine Diphosphate + Proton + D-Mannose 6-Phosphate | cytoplasm | 2.7.1.1, 2.7.1.7 | Hk1 or Gck or Hk2 or Hk3 or Hkdc1 | -
Mannose-6-phosphate isomerase | D-Mannose 6-Phosphate <-> D-Fructose 6-Phosphate | cytoplasm | 5.3.1.8 | Mpi | -
6 phosphofructo 2 kinase | Adenosine Triphosphate + D-Fructose 6-Phosphate -> Adenosine Diphosphate + Proton + Beta-D-Fructofuranose 2,6-Bisphosphate | cytoplasm | 2.7.1.105 | Pfkfb4 or Pfkfb1 or Pfkfb3 or Pfkfb2 | -
Fructose 2 6 bisphosphate 2 phosphatase | Water + Beta-D-Fructofuranose 2,6-Bisphosphate -> Orthophosphate + D-Fructose 6-Phosphate | cytoplasm | 3.1.3.46 | Fbp1 or Pfkfb4 or Pfkfb1 or Pfkfb3 or Pfkfb2 or Fbp2 | -
UTP:D-fructose-6-phosphate 1-phosphotransferase EC:2.7.1.11 | Uridine-5'-TrIphosphate + D-Fructose 6-Phosphate -> Proton + Uridine Diphosphate + D-Fructose 1,6-Bisphosphate | cytoplasm | - | Pfkl | -
Phosphomannomutase | D-Mannose 1-Phosphate <-> D-Mannose 6-Phosphate | cytoplasm | 5.4.2.8 | Pmm1 or Pgm2 or Pmm2 | -
Mannose 1 phosphate guanylyltransferase | Proton + Guanosine-5'-Triphosphate + D-Mannose 1-Phosphate -> Diphosphate + Guanosine-Diphosphate-Alpha-D-Mannose | cytoplasm | 2.7.7.13 | Gmppa or Gmppb | -
GDP-D-mannose dehydratase | Guanosine-Diphosphate-Alpha-D-Mannose -> Water + Guanosine-5'-Diphosphate-4-Dehydro-6-Deoxy-Alpha-D-Mannose | cytoplasm | 4.2.1.47 | Gmds | -
GDP-L-fucose synthase | Proton + Nicotinamide Adenine Dinucleotide Phosphate - Reduced + Guanosine-5'-Diphosphate-4-Dehydro-6-Deoxy-Alpha-D-Mannose -> Nicotinamide Adenine Dinucleotide Phosphate + Guanosine-5'-Diphosphate-L-Fucose | cytoplasm | 1.1.1.271 | Gfus | -
Glycolysis / Glyconeogenesis EC:2.7.1.1 | Iinosine-5'-Triphosphate + D-Mannose -> Proton + Inosine-5'-Diphosphate + D-Mannose 6-Phosphate | cytoplasm | 2.7.1.1 | Hk1 or Hk2 or Hk3 | -
Glycolysis / Glyconeogenesis EC:2.7.1.1 | Deoxyadenosine Triphosphate + D-Mannose -> Proton + D-Mannose 6-Phosphate + Deoxyadenosine Diphosphate | cytoplasm | 2.7.1.1 | Hk1 or Hk2 or Hk3 | -
Mannose-1-phosphate guanylyltransferase (GDP) | Proton + Guanosine-5'-Diphosphate + D-Mannose 1-Phosphate -> Orthophosphate + Guanosine-Diphosphate-Alpha-D-Mannose | cytoplasm | 2.7.7.22 | Gmppa or Gmppb | -
Ketohexokinase | Adenosine Triphosphate + D-Fructose -> Adenosine Diphosphate + Proton + D-Fructose 1-Phosphate | cytoplasm | 2.7.1.3 | Khk | -
D Fructose 1 phosphate D glyceraldehyde 3 phosphate lyase | D-Fructose 1-Phosphate <-> Dihydroxyacetone Phosphate + D-Glyceraldehyde | cytoplasm | 4.1.2.13 | Aldoa or Aldob or Aldoc | -
Triokinase | Adenosine Triphosphate + D-Glyceraldehyde -> Adenosine Diphosphate + Proton + Glyceraldehyde 3-Phosphate | cytoplasm | 2.7.1.28 | - | -
D sorbitol dehydrogenase  D fructose producing | Nicotinamide Adenine Dinucleotide + D-Sorbitol -> Proton + Nicotinamide Adenine Dinucleotide - Reduced + D-Fructose | cytoplasm | 1.1.1.14, 1.1.1.15 | Sord | -
Glycolysis / Glyconeogenesis EC:2.7.1.1 | Iinosine-5'-Triphosphate + D-Fructose -> Proton + Inosine-5'-Diphosphate + D-Fructose 6-Phosphate | cytoplasm | - | Hk1 or Hk2 or Hk3 | -
Glycolysis / Glyconeogenesis EC:2.7.1.1 | Deoxyadenosine Triphosphate + D-Fructose -> Proton + Deoxyadenosine Diphosphate + D-Fructose 6-Phosphate | cytoplasm | - | Hk1 or Hk2 or Hk3 | -
Hexokinase (D-fructose:ATP) | Adenosine Triphosphate + D-Fructose -> Adenosine Diphosphate + Proton + D-Fructose 6-Phosphate | cytoplasm | 2.7.1.1, 2.7.1.4 | Gck or Hk1 or Hk3 or Hk2 or Hkdc1 | -
D sorbitol reductase | Proton + Nicotinamide Adenine Dinucleotide Phosphate - Reduced + D-Glucose -> Nicotinamide Adenine Dinucleotide Phosphate + D-Sorbitol | cytoplasm | 1.1.1.19, 1.1.1.2, 1.1.1.21, 1.1.1.72 | Akr7a5 or Akr1a1 or Akr1b1 | -
Aldehyde Reductase | Nicotinamide Adenine Dinucleotide + D-Sorbitol <-> Proton + Nicotinamide Adenine Dinucleotide - Reduced + D-Glucose | cytoplasm | 1.1.1.21 | - | -

Genes: Fpgt, Tnni3k, Fbp1, Pfkfb4, Pfkfb1, Pfkfb3, Pfkfb2, Fbp2, Fcsk, Gfus, Hk1, Gck, Hk2, Hk3, Hkdc1, Khk, Sord, Akr7a5, Akr1a1, Akr1b1, Pfkl, Gmppa, Gmppb, Aldoa, Aldob, Aldoc, Gmds, Mpi, Pmm1, Pgm2, Pmm2

Subsystem: Fructose and mannose metabolism